A KEGG organism pathway
Organism: Acinetobacter proteolyticus (Prokaryotes > Bacteria > other Gammaproteobacteria > Acinetobacter)
Genes are placed on KEGG's reference pathway by orthology. The organism may not use every step.
Only part of this genome's gene assignments is listed here.

Reaction sequence 1 (genes listed for only part of it)
1) D-Glyceraldehyde 3-phosphate + Pyruvate <=> 1-Deoxy-D-xylulose 5-phosphate. Pyruvate + D-Glyceraldehyde 3-phosphate <=> 1-Deoxy-D-xylulose 5-phosphate + CO2 (R05636, EC 2.2.1.7). Catalysed by 1-deoxy-D-xylulose-5-phosphate synthase: dxs (PY247_07655).
2) 1-Deoxy-D-xylulose 5-phosphate => 2-C-Methyl-D-erythritol 4-phosphate. 2-C-Methyl-D-erythritol 4-phosphate + NADP+ <=> 1-Deoxy-D-xylulose 5-phosphate + NADPH + H+ (R05688, EC 1.1.1.267). Catalysed by 1-deoxy-D-xylulose-5-phosphate reductoisomerase: ispC (PY247_17440).
3) 2-C-Methyl-D-erythritol 4-phosphate => 4-(Cytidine 5'-diphospho)-2-C-methyl-D-erythritol. 2-C-Methyl-D-erythritol 4-phosphate + CTP <=> 4-(Cytidine 5'-diphospho)-2-C-methyl-D-erythritol + Diphosphate (R05633, EC 2.7.7.60). Catalysed by 2-C-methyl-D-erythritol 4-phosphate cytidylyltransferase: ispD (PY247_15895).
4) 4-(Cytidine 5'-diphospho)-2-C-methyl-D-erythritol => 2-Phospho-4-(cytidine 5'-diphospho)-2-C-methyl-D-erythritol. Reaction R05634.
5) 2-Phospho-4-(cytidine 5'-diphospho)-2-C-methyl-D-erythritol => 2-C-Methyl-D-erythritol 2,4-cyclodiphosphate. 2-Phospho-4-(cytidine 5'-diphospho)-2-C-methyl-D-erythritol <=> 2-C-Methyl-D-erythritol 2,4-cyclodiphosphate + CMP (R05637, EC 4.6.1.12). Catalysed by 2-C-methyl-D-erythritol 2,4-cyclodiphosphate synthase: ispF (PY247_17495).
6) 2-C-Methyl-D-erythritol 2,4-cyclodiphosphate => 1-Hydroxy-2-methyl-2-butenyl 4-diphosphate. 2-C-Methyl-D-erythritol 2,4-cyclodiphosphate + 2 Reduced ferredoxin <=> 1-Hydroxy-2-methyl-2-butenyl 4-diphosphate + H2O + 2 Oxidized ferredoxin (R08689, EC 1.17.7.1). Catalysed by (E)-4-hydroxy-3-methylbut-2-enyl-diphosphate synthase: ispG (PY247_02320). Alternatively: 1-Hydroxy-2-methyl-2-butenyl 4-diphosphate + H2O + Oxidized flavodoxin <=> 2-C-Methyl-D-erythritol 2,4-cyclodiphosphate + Reduced flavodoxin (R10859, EC 1.17.7.3). Catalysed by (E)-4-hydroxy-3-methylbut-2-enyl-diphosphate synthase: ispG.
7) 1-Hydroxy-2-methyl-2-butenyl 4-diphosphate => Isopentenyl diphosphate. 1-Hydroxy-2-methyl-2-butenyl 4-diphosphate + 2 Reduced ferredoxin + 2 H+ <=> Isopentenyl diphosphate + 2 Oxidized ferredoxin + H2O (R05884, EC 1.17.7.4). Catalysed by 4-hydroxy-3-methylbut-2-en-1-yl diphosphate reductase: ispH (PY247_07290).
8) Isopentenyl diphosphate <=> Dimethylallyl diphosphate. Reaction R01123.

Reaction sequence 2 (genes listed for only part of it)
1) Dimethylallyl diphosphate + Isopentenyl diphosphate => Geranyl diphosphate. Dimethylallyl diphosphate + Isopentenyl diphosphate <=> Diphosphate + Geranyl diphosphate (R01658, EC 2.5.1.1). Catalysed by farnesyl diphosphate synthase: PY247_01235.
2) Geranyl diphosphate + Isopentenyl diphosphate => trans,trans-Farnesyl diphosphate. Geranyl diphosphate + Isopentenyl diphosphate <=> Diphosphate + trans,trans-Farnesyl diphosphate (R02003, EC 2.5.1.10). Catalysed by farnesyl diphosphate synthase: PY247_01235.
3) trans,trans-Farnesyl diphosphate + Isopentenyl diphosphate => Geranylgeranyl diphosphate. Reaction R02061.

Further reactions
Acetyl-CoA <=> Acetoacetyl-CoA. 2 Acetyl-CoA <=> CoA + Acetoacetyl-CoA (R00238, EC 2.3.1.9). Catalysed by acetyl-CoA C-acetyltransferase: PY247_01725, PY247_19120.
1-Hydroxy-2-methyl-2-butenyl 4-diphosphate => Dimethylallyl diphosphate. Dimethylallyl diphosphate + 2 Oxidized ferredoxin + H2O <=> 1-Hydroxy-2-methyl-2-butenyl 4-diphosphate + 2 Reduced ferredoxin + 2 H+ (R08210, EC 1.17.7.4). Catalysed by 4-hydroxy-3-methylbut-2-en-1-yl diphosphate reductase: ispH.

Name of this pathway: Terpenoid backbone biosynthesis - Acinetobacter proteolyticus
KEGG pathway aprl00900
Class: Metabolism > Metabolism of terpenoids and polyketides
